GMP biosynthesis via salvage pathway in Providencia sneebia DSM 19967

Class: Purine metabolism. Proteins placed by automatic annotation (unreviewed entries).

Sub-pathway: GMP from guanine
Step 1 of 1: hypoxanthine phosphoribosyltransferase (EC 2.4.2.8); xanthine phosphoribosyltransferase (EC 2.4.2.22). Genes: gpt (OO7_05524, K8WHK4)
  IMP + diphosphate = hypoxanthine + 5-phospho-alpha-D-ribose 1-diphosphate [RHEA:17973]
  GMP + diphosphate = guanine + 5-phospho-alpha-D-ribose 1-diphosphate [RHEA:25424]
  XMP + diphosphate = xanthine + 5-phospho-alpha-D-ribose 1-diphosphate [RHEA:10800]
